A KEGG organism pathway
Organism: Gimesia fumaroli (Prokaryotes > Bacteria > Planctomycetota > Gimesia)
Genes are placed on KEGG's reference pathway by orthology. The organism may not use every step.

[Reactions]
* GM4 => Galactosylceramide. Galactosylceramide + N-Acetylneuraminate <=> GM4 + H2O (R04018, EC 3.2.1.18). Catalysed by sialidase-1: nanB (Enr17x_33230), nedA_1 (Enr17x_25010), nedA_2 (Enr17x_27420), nedA_3 (Enr17x_32280).
* GM3 => Lactosylceramide. Lactosylceramide + N-Acetylneuraminate <=> GM3 + H2O (R03491, EC 3.2.1.18). Catalysed by sialidase-1: nanB, nedA_1, nedA_2, nedA_3.

The pathway described above: Sphingolipid metabolism - Gimesia fumaroli
KEGG pathway gfm00600
Class: Metabolism > Lipid metabolism
